Carbohydrate-active enzymes of one genome, by CAZy family (locus or protein name [GenBank protein]).
Glycoside Hydrolases (GH) in 35 proteins; GlycosylTransferases (GT) in 19 proteins; Polysaccharide Lyases (PL) in 1 proteins; Carbohydrate Esterases (CE) in 3 proteins; Carbohydrate-Binding Modules (CBM) in 11 proteins

GH1 (4): GDAKBCAL_01363 (BglH) [QTZ29878.1]; GDAKBCAL_00461 (LacG) [QTZ28981.1]; GDAKBCAL_01485 (Gmud_2) [QTZ29999.1]; GDAKBCAL_01282 (Gmud_1) [QTZ29797.1]
GH2 (2): GDAKBCAL_00658 (UidA) [QTZ29178.1]; GDAKBCAL_01475 (LacZ) [QTZ29989.1]
GH3 (1): GDAKBCAL_00665 (Nag3) [QTZ29185.1]
GH13 (3): GDAKBCAL_01758 (DexB) [QTZ30235.1]; GDAKBCAL_01698 (AmyE) [QTZ30194.1]; GDAKBCAL_01393 (AmyS) [QTZ29908.1]
GH13+CBM20 (1): GDAKBCAL_01263 (AmyA) [QTZ29778.1]
GH16+CBM40+GH33 (1): GDAKBCAL_01406 [QTZ29921.1]
GH18 (1): GDAKBCAL_00366 [QTZ28887.1]
GH23 (1): GDAKBCAL_01038 [QTZ29556.1]
GH25 (1): GDAKBCAL_00720 [QTZ29240.1]
GH32 (1): GDAKBCAL_00364 (ScrB) [QTZ28885.1]
GH35 (2): GDAKBCAL_00749 (Bga_1) [QTZ29269.1]; GDAKBCAL_01405 (Bga_2) [QTZ29920.1]
GH38 (1): GDAKBCAL_01489 (MngB) [QTZ30003.1]
GH73 (3): GDAKBCAL_00403 (LytG) [QTZ28924.1]; GDAKBCAL_01113 [QTZ29631.1]; GDAKBCAL_01107 [QTZ29625.1]
GH77 (1): GDAKBCAL_01254 (MalQ) [QTZ29769.1]
GH84 (1): GDAKBCAL_01486 [QTZ30000.1]
GH88 (1): GDAKBCAL_01302 (UgL) [QTZ29817.1]
GH92 (1): GDAKBCAL_01483 [QTZ29997.1]
GH125 (1): GDAKBCAL_01488 [QTZ30002.1]
GH170 (1): GDAKBCAL_01281 [QTZ29796.1]
GHnc (2): GDAKBCAL_01900 [QTZ30376.1]; GDAKBCAL_00373 [QTZ28894.1]
GT2 (6): GDAKBCAL_00829 [QTZ29348.1]; GDAKBCAL_00841 [QTZ29360.1]; GDAKBCAL_00846 (Ppm1) [QTZ29365.1]; GDAKBCAL_01397 [QTZ29912.1]; GDAKBCAL_00217 (ArnC) [QTZ28738.1]; GDAKBCAL_00844 [QTZ29363.1]
GT4 (4): GDAKBCAL_00840 [QTZ29359.1]; GDAKBCAL_01392 (DgS) [QTZ29907.1]; GDAKBCAL_00850 (MgtA) [QTZ29369.1]; GDAKBCAL_01391 [QTZ29906.1]
GT5 (1): GDAKBCAL_00792 (GlgA) [QTZ29311.1]
GT28 (1): GDAKBCAL_00578 (MurG) [QTZ29098.1]
GT35 (2): GDAKBCAL_00793 (Glgp_1) [QTZ29312.1]; GDAKBCAL_01253 (Glgp_2) [QTZ29768.1]
GT51 (3): GDAKBCAL_00131 (Mtga_1) [QTZ28653.1]; GDAKBCAL_00184 (Mtga_2) [QTZ28705.1]; GDAKBCAL_01548 (PonA) [QTZ30051.1]
GT119 (2): GDAKBCAL_00726 (FtsW) [QTZ29246.1]; GDAKBCAL_00773 (RodA) [QTZ29292.1]
CE4 (1): GDAKBCAL_00645 [QTZ29165.1]
CE7 (1): GDAKBCAL_00273 (CaH) [QTZ28794.1]
CE9 (1): GDAKBCAL_00469 (AgaA) [QTZ28989.1]
CBM34+GH13 (1): GDAKBCAL_01264 [QTZ29779.1]
CBM41+CBM41+CBM48+GH13 (1): GDAKBCAL_00821 (GlgX) [QTZ29340.1]
CBM41+CBM48+GH13 (1): GDAKBCAL_00788 (AmyX) [QTZ29307.1]
CBM48+GH13 (1): GDAKBCAL_00789 (GlgB) [QTZ29308.1]
CBM51+CBM32 (1): GDAKBCAL_00207 [QTZ28728.1]
CBM70+PL8 (1): GDAKBCAL_01296 (HylB) [QTZ29811.1]

The entry described above is Streptococcus equi subsp. zooepidemicus SEZ28.